Coenzyme A biosynthesis in Streptomyces malaysiensis

Class: Cofactor biosynthesis. Proteins placed by automatic annotation (unreviewed entries).

Sub-pathway: CoA from (R)-pantothenate
Step 1 of 5: pantothenate kinase (EC 2.7.1.33). Genes: coaA (SMF913_29101, A0A291SV47), coaX (SMF913_14330, A0A2J7ZDF2)
  (R)-pantothenate + ATP = (R)-4'-phosphopantothenate + ADP + H(+) [RHEA:16373]
Step 3 of 5: phosphopantothenoylcysteine decarboxylase (EC 4.1.1.36); phosphopantothenate--cysteine ligase (CTP) (EC 6.3.2.5). Genes: coaBC (SMF913_27084, A0A2J7YUQ2)
  N-[(R)-4-phosphopantothenoyl]-L-cysteine + H(+) = (R)-4'-phosphopantetheine + CO2 [RHEA:16793]
  (R)-4'-phosphopantothenate + L-cysteine + CTP = N-[(R)-4-phosphopantothenoyl]-L-cysteine + CMP + diphosphate + H(+) [RHEA:19397]
Step 4 of 5: pantetheine-phosphate adenylyltransferase (EC 2.7.7.3). Genes: coaD (SMF913_28101, A0A2J7YX80)
  (R)-4'-phosphopantetheine + ATP + H(+) = 3'-dephospho-CoA + diphosphate [RHEA:19801]
Step 5 of 5: dephospho-CoA kinase (EC 2.7.1.24). Genes: coaE (SMF913_12605, A0A291SMR0)
  3'-dephospho-CoA + ATP = ADP + CoA + H(+) [RHEA:18245]
